L-serine biosynthesis in Phytoactinopolyspora alkaliphila

Class: Amino-acid biosynthesis. Proteins placed by automatic annotation (unreviewed entries).

Sub-pathway: L-serine from 3-phospho-D-glycerate
Step 1 of 3: phosphoglycerate dehydrogenase (EC 1.1.1.95); 2-oxoglutarate reductase (EC 1.1.1.399). Genes: G1H11_21945 (A0A6N9YSL1)
  (2R)-3-phosphoglycerate + NAD(+) = 3-phosphooxypyruvate + NADH + H(+) [RHEA:12641]
  (R)-2-hydroxyglutarate + NAD(+) = 2-oxoglutarate + NADH + H(+) [RHEA:49612]
Step 2 of 3: phosphoserine transaminase (EC 2.6.1.52). Genes: serC (G1H11_09915, A0A6N9YLA0)
  O-phospho-L-serine + 2-oxoglutarate = 3-phosphooxypyruvate + L-glutamate [RHEA:14329]
  4-(phosphooxy)-L-threonine + 2-oxoglutarate = (R)-3-hydroxy-2-oxo-4-phosphooxybutanoate + L-glutamate [RHEA:16573]
Step 3 of 3: phosphoserine phosphatase (EC 3.1.3.3). Genes: serB (G1H11_01500, A0A6N9YGF3)
  O-phospho-D-serine + H2O = D-serine + phosphate [RHEA:24873]
  O-phospho-L-serine + H2O = L-serine + phosphate [RHEA:21208]
